EMBL GEMs Brevibacillus panacihumi W25: Glycine, serine and threonine metabolism
Organism: Brevibacillus panacihumi W25
4 reactions and 4 genes.
The model file names no subsystems; reactions are grouped by the subsystem or pathway that their identifiers have in BiGG, VMH, KEGG or MetaCyc, so a group may be only a fragment of its pathway.

1. Betaine-aldehyde dehydrogenase, EC 1.2.1.8
   Betaine aldehyde + H2O + NAD+ -> Glycine betaine + 2 H+ + NADH  (cytosol)
   Genes: WP_023555553.1 or WP_023557061.1

2. Betaine-homocysteine S-methyltransferase, EC 2.1.1.5
   Glycine betaine + L-Homocysteine -> L-Methionine + N,N-Dimethylglycine  (cytosol)

3. DMGDH
   FAD + H2O + N,N-Dimethylglycine <-> FADH2 + Formaldehyde + Sarcosine  (cytosol)

4. Glycine-cleavage complex, EC 1.4.4.2
   Glycine + H+ + Lipoylprotein -> CO2 + S Aminomethyldihydrolipoylprotein  (cytosol)
   Genes: WP_023554592.1 and WP_023554593.1

Genes: WP_023555553.1, WP_023557061.1, WP_023554592.1, WP_023554593.1